# Exopolysaccharide biosynthesis - Variovorax paradoxus B4
KEGG pathway vpd00543
Organism: Variovorax paradoxus B4 (Prokaryotes > Bacteria > Betaproteobacteria > Variovorax)
The steps and any description are KEGG's general ones. This genome's genes are matched to them by orthology.
Class: Metabolism > Glycan biosynthesis and metabolism

Extracellular polysaccharides or exopolysaccharides (EPS) are diverse macromolecules synthesized by microorganisms and secreted into the surrounding environment. Major parts of biofilms for bacterial communities are formed by exopolysaccharides, such as colonic acid, alginate, Psl polysaccharide, poly-N-acetyl-glucosamine and vibrio polysaccharide. Other examples of EPSs include amylovoran and stewartan in plant-pathogenic bacteria, as well as industrially used xanthan.

Genes
- wcaI (VAPA_1c32970): putative colanic acid biosynthesis glycosyltransferase WcaI [K03208]
- VAPA_1c43820: membrane bound O-acyl transferase (MBOAT) family protein [K19294]
- pgaC (VAPA_1c07930): poly-beta-1,6-N-acetyl-D-glucosamine synthase PgaC [K11936; EC 2.4.1.-]
- VAPA_1c40860: putative glycosyltransferase, family 2 [K11936; EC 2.4.1.-]
- VAPA_1c25820: putative serine O-acetyltransferase [K00640; EC 2.3.1.30]
- cysE (VAPA_1c36820): serine acetyltransferase CysE [K00640; EC 2.3.1.30]
- VAPA_1c12510: putative exopolysaccharide biosynthesis polyprenyl glycosylphosphotransferase [K16566]
- VAPA_1c20620: putative sugar transferase [K16566]
- VAPA_1c32900: putative UDP-galactose-lipid carrier transferase [K16566]
- VAPA_1c38300: putative acyltransferase [K16568]
